Oxidative phosphorylation in Odontophorus gujanensis

Class: Energy metabolism. Proteins placed by automatic annotation (unreviewed entries).

Other members. Genes: Cox6a1 (ODOGUJ_R08931, A0A7K9Y0H9), Cox4i1 (ODOGUJ_R04046, A0A7K9YNN1), Cox5a (ODOGUJ_R06512, A0A7K9YUW8), Cox7b (ODOGUJ_R07767, A0A7K9Z2P0), Cox8a (ODOGUJ_R05764, A0A7K9Z323), Cox7c (ODOGUJ_R01452, A0A7K9Z777)
